# RNA processing > RNA modification > tRNA-derived fragment biogenesis

Organism: Carpinus fangiana
Source: MapMan bin assignment (PLAZA 5.0)

RNA processing > RNA modification > tRNA-derived fragment biogenesis > T2-type RNase (RNS) (7):
- Cfa000496
- Cfa006668
- Cfa000442
- Cfa008976
- Cfa008975
- Cfa007559
- Cfa006667

Identifier: 16.5.11
Parent bin: RNA processing > RNA modification
Child terms with annotated genes: RNA processing > RNA modification > tRNA-derived fragment biogenesis > T2-type RNase (RNS) (7)
